AMP biosynthesis via salvage pathway in Pseudohalioglobus lutimaris

Class: Purine metabolism. Proteins placed by automatic annotation (unreviewed entries).

Sub-pathway: AMP from ADP
Step 1 of 1: adenylate kinase (EC 2.7.4.3). Genes: adk (C0039_14440, A0A2N5X0L3)
  AMP + ATP = 2 ADP [RHEA:12973]
